Organism: Gloeocapsa PCC 7428, genome GCF_000317555.1 (Cyanobacteriota); 6 of 9 orthologous groups of one pathway present.

- LpxA, Acyl-[acyl carrier protein]--UDP-N-acetylglucosamine O-acyltransferase (COG1043; EC 2.3.1.129): GLO7428_RS12570 (WP_015188931.1, 274 aa)
- LpxC, UDP-3-O-acyl-N-acetylglucosamine deacetylase (COG0774; EC 3.5.1.108): GLO7428_RS12560 (WP_051038430.1, 301 aa)
- LpxD, UDP-3-O-[3-hydroxymyristoyl] glucosamine N-acyltransferase (COG1044; EC 2.3.1.191): GLO7428_RS06710 (WP_015187811.1, 349 aa)
- LpxB, Lipid A disaccharide synthetase (COG0763; EC 2.4.1.182): GLO7428_RS08055 (WP_015188069.1, 427 aa), GLO7428_RS12575 (WP_015188932.1, 392 aa)
- KdsA, 3-deoxy-D-manno-octulosonic acid (KDO) 8-phosphate synthase (COG2877; EC 2.5.1.55): GLO7428_RS06430 (WP_015187756.1, 278 aa)
- KdsB, CMP-2-keto-3-deoxyoctulosonic acid synthetase (COG1212; EC 2.7.7.38): GLO7428_RS06410 (WP_015187752.1, 244 aa)
Not found in this genome: LpxK (COG1663), KdtA (COG1519), LpxP (COG1560)

Pathway or system: Lipid A biosynthesis.
